L-methionine biosynthesis via salvage pathway in Enterococcus asini ATCC 700915

Class: Amino-acid biosynthesis. Proteins placed by automatic annotation (unreviewed entries).

Sub-pathway: S-methyl-5-thio-alpha-D-ribose 1-phosphate from S-methyl-5'-thioadenosine (hydrolase route)
Step 1 of 2: adenosylhomocysteine nucleosidase (EC 3.2.2.9). Genes: UAS_01982 (R2RX00)
  5'-deoxyadenosine + H2O = 5-deoxy-D-ribose + adenine [RHEA:29859]
